Flavobacterium_sp_S1_bc01_testmultiplegenomes (TheMEMOLab/SalmonMicrobialGenomeAtlas_SMGA), a genome-scale metabolic model of Flavobacterium sp. S1: subsystems with one or two reactions

Benzoate degradation
1. 3-oxoadipate CoA-transferase (3OADPCOAT), EC 2.8.3.6
   3-Oxoadipate + Succinyl-CoA -> 3-Oxoadipyl-CoA + Succinate  (cytosol)
   Genes: Flavobacterium_sp._S1_bc01__testmultiplegenomes.RAST.CDS.1393 or Flavobacterium_sp._S1_bc01__testmultiplegenomes.RAST.CDS.1392

Aminobenzoate degradation
1. 4-Nitrophenyl phosphate phosphohydrolase (4NTPPH2)
   4-nitrophenyl phosphate(2-) + Water -> proton + hydrogenphosphate + 4-Hydroxynitrobenzene, p-Nitrophenol  (cytosol)
   Genes: Flavobacterium_sp._S1_bc01__testmultiplegenomes.RAST.CDS.3554 or Flavobacterium_sp._S1_bc01__testmultiplegenomes.RAST.CDS.124 or Flavobacterium_sp._S1_bc01__testmultiplegenomes.RAST.CDS.381 or Flavobacterium_sp._S1_bc01__testmultiplegenomes.RAST.CDS.666 or Flavobacterium_sp._S1_bc01__testmultiplegenomes.RAST.CDS.14 or Flavobacterium_sp._S1_bc01__testmultiplegenomes.RAST.CDS.3553
2. Acylamide aminohydrolase (BZAMAH)
   Benzamide + Water -> benzoate + Ammonium  (cytosol)
   Genes: Flavobacterium_sp._S1_bc01__testmultiplegenomes.RAST.CDS.13 or Flavobacterium_sp._S1_bc01__testmultiplegenomes.RAST.CDS.1732

Nucleotide sugar metabolism
1. Glucose-1-Phosphate Thymidylyltransferase (G1PTT), EC 2.7.7.24
   dTTP + D-Glucose 1-phosphate + proton -> dTDP-glucose(2-) + Diphosphate  (cytosol)
   Genes: Flavobacterium_sp._S1_bc01__testmultiplegenomes.RAST.CDS.1554 or Flavobacterium_sp._S1_bc01__testmultiplegenomes.RAST.CDS.814
2. DTDPglucose 4, 6-Dehydratase (TDPGDH), EC 4.2.1.46
   dTDP-glucose(2-) -> dTDP-4-dehydro-6-deoxy-alpha-D-glucose(2-) + Water  (cytosol)
   Genes: Flavobacterium_sp._S1_bc01__testmultiplegenomes.RAST.CDS.816

Miscellaneous
1. Carboxylic Acid Dissociation (H2CO3D)
   Carbon dioxide + Water <-> proton + Bicarbonate  (cytosol)
   Genes: Flavobacterium_sp._S1_bc01__testmultiplegenomes.RAST.CDS.319 or Flavobacterium_sp._S1_bc01__testmultiplegenomes.RAST.CDS.287

Inorganic ion metabolism
1. Hg:NADP+ oxidoreductase (HGOR)
   Mercury + Nicotinamide adenine dinucleotide phosphate <-> proton + Hg2+ + Nicotinamide adenine dinucleotide phosphate - reduced  (cytosol)
   Genes: Flavobacterium_sp._S1_bc01__testmultiplegenomes.RAST.CDS.194

Geraniol degradation
1. 3-hydroxy-3-(4-methylpent-3-en-1-yl)glutaryl-CoA acetate-lyase (HMPGCOAAL)
   3-Hydroxy-3-(4-methylpent-3-en-1-yl)glutaryl-CoA <-> 7-Methyl-3-oxo-6-octenoyl-CoA + Acetate  (cytosol)
   Genes: Flavobacterium_sp._S1_bc01__testmultiplegenomes.RAST.CDS.335

Nitrogen metabolism
1. nitric oxide dioxygenase (NODOx), EC 1.14.12.17
   Nicotinamide adenine dinucleotide - reduced + 2 Nitric oxide + 2 O2 -> proton + Nicotinamide adenine dinucleotide + 2 Nitrate  (cytosol)
   Genes: Flavobacterium_sp._S1_bc01__testmultiplegenomes.RAST.CDS.2398
2. nitric oxide dioxygenase (NODOy), EC 1.14.12.17
   Nicotinamide adenine dinucleotide phosphate - reduced + 2 Nitric oxide + 2 O2 -> proton + Nicotinamide adenine dinucleotide phosphate + 2 Nitrate  (cytosol)
   Genes: Flavobacterium_sp._S1_bc01__testmultiplegenomes.RAST.CDS.2398

Oxidative phosphorylation
1. Inorganic Diphosphatase (PPA), EC 3.6.1.1
   Water + Diphosphate -> proton + 2 hydrogenphosphate  (cytosol)
   Genes: Flavobacterium_sp._S1_bc01__testmultiplegenomes.RAST.CDS.1027

Selenoamino acid metabolism
1. Selenomethionine Adenosyltransferase (SELMETAT), EC 2.5.1.6
   ATP + Water + selenomethionine -> hydrogenphosphate + Diphosphate + Se-Adenosylselenomethionine  (cytosol)
   Genes: Flavobacterium_sp._S1_bc01__testmultiplegenomes.RAST.CDS.1022

CoA catabolism
1. ATP:Pantothenate 4-Phosphotransferase (r0679), EC 2.7.1.33
   N-[(R)-pantothenoyl]-L-cysteinate + ATP <-> N-((R)-4-Phosphopantothenoyl)-L-cysteine + ADP + proton  (cytosol)
   Genes: Flavobacterium_sp._S1_bc01__testmultiplegenomes.RAST.CDS.1078